# Two-component system - Thalassospira marina
KEGG pathway thac02020
Organism: Thalassospira marina (Prokaryotes > Bacteria > Alphaproteobacteria > Thalassospira)
Genes are placed on KEGG's reference pathway by orthology. The organism may not use every step.
Class: Environmental Information Processing > Signal transduction

Interactions and regulation (reference wiring, genes placed by orthology)
Key: -> activation, -| inhibition, => induced expression, =| repressed expression, --- binding, -+- dissociation, ..> indirect effect, -/- lost interaction, ... state change.
Orthophosphate is linked to CSC3H3_19795 [phoR] (relation type not given)
CSC3H3_19795 [phoR] -> phoB (phosphorylation)
phoB => CSC3H3_13220 [ALP]
Potassium cation is linked to CSC3H3_15585 [envZ] (relation type not given)
CSC3H3_15585 [envZ] -> CSC3H3_15590 [ompR] (phosphorylation)
Potassium cation -> CSC3H3_20625 [kdpD]
CSC3H3_20625 [kdpD] -> CSC3H3_20630 [kdpE] (phosphorylation)
CSC3H3_20630 [kdpE] => CSC3H3_20610 [kdpA]; kdpB

Genes
CSC3H3_19795: two-component sensor histidine kinase [K07636; EC 2.7.13.3]
phoB (CSC3H3_16950): phosphate regulon transcriptional regulatory protein PhoB [K07657]
CSC3H3_13220: alkaline phosphatase [K01077; EC 3.1.3.1]
pstS (CSC3H3_05640): phosphate ABC transporter substrate-binding protein PstS [K02040]
CSC3H3_16975: phosphate ABC transporter substrate-binding protein [K02040]
CSC3H3_20235: phosphate ABC transporter substrate-binding protein [K02040]
CSC3H3_15585: two-component sensor histidine kinase [K07638; EC 2.7.13.3]
CSC3H3_15590: DNA-binding response regulator [K07659]
CSC3H3_13890: serine protease [K04771; EC 3.4.21.107]
CSC3H3_00575: flagellin [K02406]
CSC3H3_04105: flagellin [K02406]
CSC3H3_04055: flagellar motor protein MotA [K02556]
CSC3H3_07775: flagellar motor protein MotA [K02556]
motA (CSC3H3_09870): flagellar motor stator protein MotA [K02556]
CSC3H3_15875: flagellar motor protein PomA [K02556]
CSC3H3_20625: two-component sensor histidine kinase [K07646; EC 2.7.13.3]
CSC3H3_20630: DNA-binding response regulator [K07667]
CSC3H3_20610: potassium-transporting ATPase subunit KdpA [K01546]
kdpB (CSC3H3_20615): K(+)-transporting ATPase subunit [K01547; EC 7.2.2.6]
CSC3H3_20620: potassium-transporting ATPase subunit
